Organism: Zea mays M37W
Source: MaizeGDB_E2P2_M37W E2P2 pathway table (computationally predicted pathway/genome database)

Reactions in order:
1. H+ + prenyl diphosphate + ATP => N6-(Δ2-isopentenyl)-adenosine 5'-triphosphate + diphosphate (EC 2.5.1.112)
   enzyme: adenylate dimethylallyltransferase (ADP/ATP-dependent), encoded by Zm00032ab160810, Zm00032ab307880, Zm00032ab376700
2. N6-(Δ2-isopentenyl)-adenosine 5'-triphosphate + dioxygen + a reduced [NADPH-hemoprotein reductase] => trans-zeatin riboside triphosphate + an oxidized [NADPH-hemoprotein reductase] + H2O (EC 1.14.14)
   no enzyme is linked to this step in the database
3. trans-zeatin riboside triphosphate + H2O => 2 H+ + trans-zeatin riboside diphosphate + phosphate
   no enzyme is linked to this step in the database
4. prenyl diphosphate + ADP => N6-(Δ2-isopentenyl)-adenosine 5'-diphosphate + diphosphate (EC 2.5.1.112)
   no enzyme is linked to this step in the database
5. N6-(Δ2-isopentenyl)-adenosine 5'-diphosphate + dioxygen + a reduced [NADPH-hemoprotein reductase] => trans-zeatin riboside diphosphate + an oxidized [NADPH-hemoprotein reductase] + H2O (EC 1.14.14)
   no enzyme is linked to this step in the database
6. trans-zeatin riboside diphosphate + H2O => H+ + trans-zeatin riboside monophosphate + phosphate
   no enzyme is linked to this step in the database
   follows step 3
7. prenyl diphosphate + AMP => N6-(Δ2-isopentenyl)-adenosine 5'-monophosphate + diphosphate (EC 2.5.1.27)
   enzyme: adenylate dimethylallyltransferase (AMP-dependent), encoded by Zm00032ab064360, Zm00032ab087450, Zm00032ab098750, Zm00032ab135470, Zm00032ab160810, Zm00032ab219580, Zm00032ab307880, Zm00032ab316220, Zm00032ab376700
8. N6-(Δ2-isopentenyl)-adenosine 5'-monophosphate + dioxygen + a reduced [NADPH-hemoprotein reductase] => trans-zeatin riboside monophosphate + an oxidized [NADPH-hemoprotein reductase] + H2O (EC 1.14.14)
   no enzyme is linked to this step in the database
9. trans-zeatin riboside monophosphate + H2O => trans-zeatin + D-ribofuranose 5-phosphate
   no enzyme is linked to this step in the database
   follows step 6
10. N6-(Δ2-isopentenyl)-adenosine 5'-monophosphate + H2O => D-ribofuranose 5-phosphate + N6-dimethylallyladenine (EC 3.2.2)
   no enzyme is linked to this step in the database
   follows step 7
11. N6-dimethylallyladenine + H2O + an oxidized electron carrier => trans-zeatin + a reduced two electron carrier
   no enzyme is linked to this step in the database

Genes (9): Zm00032ab160810, Zm00032ab307880, Zm00032ab376700, Zm00032ab064360, Zm00032ab087450, Zm00032ab098750, Zm00032ab135470, Zm00032ab219580, Zm00032ab316220

Pathway name: trans-zeatin biosynthesis

Identifier: PWY-2681
Synonyms: trans-cytokinin biosynthesis; AMP-dependent cytokinin biosynthesis
Pathway class: Cytokinin Biosynthesis
Evidence in the reference record: computational

Summary (from the reference record of this pathway):
General Background Cytokinins play important physiological roles in plants, from promotion of cell division, to release of lateral buds from apical dominance or delay of senescence. Although their biological activity, signal transduction and metabolism have long been studied, much remains to be uncovered of their genetics and biosynthesis [PMID 11337393]. The natural cytokinins are adenine derivatives and can be classified by the configuration of their N6-side chain as either isoprenoid or aromatic cytokinins. The most prevalent cytokinins by far are those with an unsaturated isoprenoid side chain, and in particular those with a trans-hydroxylated N6-side chain, such as trans-zeatin and its derivatives. In terms of biological activity, it would seem that, at least in the plant Arabidopsis thaliana, two cytokinin species: trans-zeatin (tZ) and N6-dimethylallyladenine (iP), are considered to be active forms. By contrast, cis-zeatin (cZ) exhibits only low or no activity in this plant. It has been suggested that cis-zeatin might contribute to the synthesis of trans-zeatin through interconversion by a zeatin cis-trans-isomerase [PMID 12231873]. The biosynthesis of cis-zeatin is described in cis-zeatin biosynthesis. Multiple routes have been proposed for the biosynthesis of trans-zeatin. One pathway is described here. A second, tRNA pathway has been proposed based on the discovery that some tRNA molecules contain an isopentenyl adenosine (iPA) residue at the site adjacent to the anticodon [PMID 402938]. The modification is catalyzed by an enzyme that has been identified in various organisms including Escherichia coli [PMID 4346747], Saccharomyces cerevisiae [PMID 4311031], Lactobacillus acidophilus [PMID 809333], Homo sapiens [PMID 11111046] and Zea mays [PMID 342386]. About This Pathway The pathway thought to produce the majority of de novo cytokinins utilizes dimethylallyl diphosphate and AMP, ADP or ATP as substrates, and proceeds via the intermediate N6-(Δ2-isopentenyl)-adenosine 5'-monophosphate. The isopentenyl group of dimethylallyl diphosphate is transferred to the N6 of AMP, ADP or ATP, resulting in the production of N6-(Δ2-isopentenyl)-adenosine 5'-monophosphate, N6-(Δ2-isopentenyl)-adenosine 5'-diphosphate and N6-(Δ2-isopentenyl)-adenosine 5'-triphosphate, respectively. These reactions are catalyzed by a single enzyme, adenylate isopentenyltransferase. In Arabidopsis thaliana seven IPT genes have been identified [PMID 11313355, 11479373, 12734720]. It has been shown that an enzyme encoded by the LOG gene removes the phosphoribosyl group from N6-(Δ2-isopentenyl)-adenosine 5'-monophosphate, producing N6-dimethylallyladenine, which can be converted to the active trans-zeatin by a single hydroxylation reaction [PMID 17287810]. In addition, another hydroxylase in known to act on N6-(Δ2-isopentenyl)-adenosine 5'-monophosphate, N6-(Δ2-isopentenyl)-adenosine 5'-diphosphate and N6-(Δ2-isopentenyl)-adenosine 5'-triphosphate, converting them to trans-zeatin ribosides [PMID 15280363]. Following the removal of the phosphate groups from the di- and tri-phosphate forms, the product, trans-zeatin riboside monophosphate, is converted to the active form by the LOG-encoded phosphoribohydrolase [PMID 17287810]. Two possible sources exist for the prenyl group: the mevalonate pathway (MVA) and the methylerythritol phosphate pathway (MEP). In Arabidopsis thaliana, the plastidic MEP pathway is at the origin of the trans-zeatin species, whereas the cis-zeatin derivatives use the cytosolic MVA pathway [PMID 14726522].
